One subsystem of EMBL GEMs Cohaesibacter marisflavi CGMCC 1 9157, a genome-scale metabolic model of Cohaesibacter marisflavi CGMCC 1 9157: 21 reactions and 23 genes.
The model file names no subsystems; reactions are grouped by the subsystem or pathway that their identifiers have in BiGG, VMH, KEGG or MetaCyc, so a group may be only a fragment of its pathway.

1. Adenylosuccinate synthase, EC 6.3.4.4
   L-Aspartate + GTP + IMP => N6-(1,2-Dicarboxyethyl)-AMP + GDP + 2 H+ + Phosphate  (cytosol)
   Genes: WP_090073301.1

2. Adenylsuccinate lyase, EC 4.3.2.2
   N6-(1,2-Dicarboxyethyl)-AMP <=> AMP + Fumarate  (cytosol)
   Genes: WP_090074867.1

3. Adenylosuccinate lyase, EC 4.3.2.2
   (S)-2-[5-Amino-1-(5-phospho-D-ribosyl)imidazole-4-carboxamido]succinate <=> 5-Amino-1-(5-Phospho-D-ribosyl)imidazole-4-carboxamide + Fumarate  (cytosol)
   Genes: WP_090074867.1

4. Phosphoribosylaminoimidazolecarboxamide formyltransferase, EC 2.1.2.3
   10-Formyltetrahydrofolate + 5-Amino-1-(5-Phospho-D-ribosyl)imidazole-4-carboxamide <=> 5-Formamido-1-(5-phospho-D-ribosyl)imidazole-4-carboxamide + 5,6,7,8-Tetrahydrofolate  (cytosol)
   Genes: WP_090074606.1

5. IMP cyclohydrolase, EC 3.5.4.10
   H2O + IMP <=> 5-Formamido-1-(5-phospho-D-ribosyl)imidazole-4-carboxamide  (cytosol)
   Genes: WP_090074606.1

6. Phosphoribosylglycinamide formyltransferase, EC 2.1.2.2
   10-Formyltetrahydrofolate + N1-(5-Phospho-D-ribosyl)glycinamide <=> N2-Formyl-N1-(5-phospho-D-ribosyl)glycinamide + H+ + 5,6,7,8-Tetrahydrofolate  (cytosol)
   Genes: WP_090071727.1

7. Phosphoribosylformylglycinamidine synthase, EC 6.3.5.3
   ATP + N2-Formyl-N1-(5-phospho-D-ribosyl)glycinamide + L-Glutamine + H2O => ADP + 2-(Formamido)-N1-(5-phospho-D-ribosyl)acetamidine + L-Glutamate + H+ + Phosphate  (cytosol)
   Genes: WP_090074410.1 or WP_090074411.1

8. Phosphoribosylaminoimidazole synthase, EC 6.3.3.1
   ATP + 2-(Formamido)-N1-(5-phospho-D-ribosyl)acetamidine => ADP + 5-amino-1-(5-phospho-D-ribosyl)imidazole + 2 H+ + Phosphate  (cytosol)
   Genes: WP_090071725.1

9. Aspartate carbamoyltransferase, EC 2.1.3.2
   L-Aspartate + Carbamoyl phosphate => N-Carbamoyl-L-aspartate + H+ + Phosphate  (cytosol)
   Genes: WP_090071891.1

10. Dihydroorotase, EC 3.5.2.3
   (S)-Dihydroorotate + H2O <=> N-Carbamoyl-L-aspartate + H+  (cytosol)
   Genes: WP_090072213.1 or WP_090075261.1

11. CTP synthase (glutamine), EC 6.3.4.2
   ATP + L-Glutamine + H2O + UTP => ADP + CTP + L-Glutamate + 2 H+ + Phosphate  (cytosol)
   Genes: WP_090071454.1

12. Dihydroorotic acid (menaquinone-8)
   (S)-Dihydroorotate + Menaquinone 8 => Menaquinol 8 + Orotate  (cytosol)
   Genes: WP_090070245.1 and WP_090070248.1

13. Orotate phosphoribosyltransferase, EC 2.4.2.10
   Orotidine 5'-phosphate + Diphosphate <=> Orotate + 5-Phospho-alpha-D-ribose 1-diphosphate  (cytosol)
   Genes: WP_090075284.1

14. Glutamine phosphoribosyldiphosphate amidotransferase, EC 2.4.2.14
   L-Glutamine + H2O + 5-Phospho-alpha-D-ribose 1-diphosphate => L-Glutamate + Diphosphate + 5-Phospho-beta-D-ribosylamine  (cytosol)
   Genes: WP_090071786.1

15. Phosphoribosylglycinamide synthase, EC 6.3.4.13
   ATP + Glycine + 5-Phospho-beta-D-ribosylamine <=> ADP + N1-(5-Phospho-D-ribosyl)glycinamide + H+ + Phosphate  (cytosol)
   Genes: WP_090070607.1 or WP_090071725.1

16. IMP dehydrogenase, EC 1.1.1.205
   H2O + IMP + NAD+ => H+ + NADH + Xanthosine 5'-phosphate  (cytosol)
   Genes: WP_090071863.1

17. GMP synthase, EC 6.3.5.2
   ATP + Ammonium + Xanthosine 5'-phosphate => AMP + GMP + 2 H+ + Diphosphate  (cytosol)
   Genes: WP_090068315.1 or WP_090070255.1 or WP_090071845.1

18. Guanylate kinase  GMPdATP, EC 2.7.4.8
   DATP + GMP <=> DADP + GDP  (cytosol)
   Genes: WP_090071755.1

19. GMP synthase, EC 6.3.5.2
   ATP + L-Glutamine + H2O + Xanthosine 5'-phosphate => AMP + L-Glutamate + GMP + 2 H+ + Diphosphate  (cytosol)
   Genes: WP_090068315.1 or WP_090070255.1 or WP_090071845.1

20. Orotidine-5'-phosphate decarboxylase, EC 4.1.1.23
   H+ + Orotidine 5'-phosphate => CO2 + UMP  (cytosol)
   Genes: WP_090072372.1

21. Phosphoribosylaminoimidazolesuccinocarboxamide synthase, EC 6.3.2.6
   5-amino-1-(5-phospho-D-ribosyl)imidazole-4-carboxylate + L-Aspartate + ATP => (S)-2-[5-Amino-1-(5-phospho-D-ribosyl)imidazole-4-carboxamido]succinate + ADP + H+ + Phosphate  (cytosol)
   Genes: WP_090074414.1

Genes: WP_090074867.1, WP_090073301.1, WP_090074606.1, WP_090071891.1, WP_090071454.1, WP_090070245.1, WP_090070248.1, WP_090072213.1, WP_090075261.1, WP_090071727.1, WP_090071755.1, WP_090071786.1, WP_090068315.1, WP_090070255.1, WP_090071845.1, WP_090071863.1, WP_090072372.1, WP_090075284.1, WP_090070607.1, WP_090071725.1, WP_090074414.1, WP_090074410.1, WP_090074411.1

Subsystem: Purine and Pyrimidine Biosynthesis